Organism: Berryella wangjianweii. Proteins placed by automatic annotation (unreviewed entries).

Sub-pathway: malonyl-CoA from acetyl-CoA
Step 1 of 1: biotin carboxylase (EC 6.3.4.14). Genes: accC (HLV38_05835, A0A6M8J2C4)
  N(6)-biotinyl-L-lysyl-[protein] + hydrogencarbonate + ATP = N(6)-carboxybiotinyl-L-lysyl-[protein] + ADP + phosphate + H(+) [RHEA:13501]

Not placed at a step:
Other members. Genes: accC (HLV38_06685, A0A6M8J7G4)

Pathway: malonyl-CoA biosynthesis (lipid metabolism) in Berryella wangjianweii.
